# Photosynthesis > photophosphorylation > cytochrome b6/f complex > assembly > assembly factor (HCF222)

Organism: Oropetium thomaeum
Source: MapMan bin assignment (PLAZA 5.0)

Genes assigned to this bin (1):
- Ot_Chr4_g25100

Identifier: 1.1.2.9.4
Parent bin: Photosynthesis > photophosphorylation > cytochrome b6/f complex > assembly
